# Cell cycle organisation > mitosis and meiosis > chromatin condensation > condensin II complex > component CAP-G2

Organism: Calamus simplicifolius
Source: MapMan bin assignment (PLAZA 5.0)

Genes assigned to this bin (1):
- CALSI_Maker00020058

Identifier: 13.3.1.3.2
Parent bin: Cell cycle organisation > mitosis and meiosis > chromatin condensation > condensin II complex
